L-leucine degradation in Amphiprion ocellaris

Class: Amino-acid degradation. Proteins placed by automatic annotation (unreviewed entries).

Sub-pathway: (S)-3-hydroxy-3-methylglutaryl-CoA from 3-isovaleryl-CoA
Step 1 of 3: isovaleryl-CoA dehydrogenase (EC 1.3.8.4); short-chain acyl-CoA dehydrogenase (EC 1.3.8.1). Genes: IVD (A0A3Q1CU69)
  3-methylbutanoyl-CoA + oxidized [electron-transfer flavoprotein] + H(+) = 3-methylbut-2-enoyl-CoA + reduced [electron-transfer flavoprotein] [RHEA:12276]
  hexanoyl-CoA + oxidized [electron-transfer flavoprotein] + H(+) = (2E)-hexenoyl-CoA + reduced [electron-transfer flavoprotein] [RHEA:43464]
  butanoyl-CoA + oxidized [electron-transfer flavoprotein] + H(+) = (2E)-butenoyl-CoA + reduced [electron-transfer flavoprotein] [RHEA:24004]
  pentanoyl-CoA + oxidized [electron-transfer flavoprotein] + H(+) = (2E)-pentenoyl-CoA + reduced [electron-transfer flavoprotein] [RHEA:43456]
Step 2 of 3: methylcrotonoyl-CoA carboxylase (EC 6.4.1.4). Genes: ENSAOCG00000000487.2 (A0A3Q1AVY7), MCCC2 (A0A3Q1BY91)
  3-methylbut-2-enoyl-CoA + hydrogencarbonate + ATP = 3-methyl-(2E)-glutaconyl-CoA + ADP + phosphate + H(+) [RHEA:13589]
